# Valine, leucine and isoleucine biosynthesis - Pseudoalteromonas luteoviolacea
KEGG pathway plz00290
Organism: Pseudoalteromonas luteoviolacea (Prokaryotes > Bacteria > other Gammaproteobacteria > Pseudoalteromonas)
The steps and any description are KEGG's general ones. This genome's genes are matched to them by orthology.
Class: Metabolism > Amino acid metabolism

Valine/isoleucine biosynthesis, pyruvate => valine / 2-oxobutanoate => isoleucine (module M00019, complete in this genome)
(1) Pyruvate => (S)-2-Acetolactate. (S)-2-Acetolactate + CO2 <=> 2 Pyruvate (R00226, EC 2.2.1.6). Catalysed by acetolactate synthase I/II/III large subunit: S4054249_22205, S4054249_01455; acetolactate synthase I/III small subunit: ilvH (S4054249_22200); acetolactate synthase II small subunit: S4054249_01460.
(2) (S)-2-Acetolactate <=> 3-Hydroxy-3-methyl-2-oxobutanoic acid (R05071, EC 1.1.1.86). Catalysed by ketol-acid reductoisomerase: S4054249_15560.
(3) 3-Hydroxy-3-methyl-2-oxobutanoic acid <=> (R)-2,3-Dihydroxy-3-methylbutanoate. (R)-2,3-Dihydroxy-3-methylbutanoate + NADP+ <=> 3-Hydroxy-3-methyl-2-oxobutanoic acid + NADPH + H+ (R04440, EC 1.1.1.86). Catalysed by ketol-acid reductoisomerase: S4054249_15560.
Alternative to steps 2-3: (S)-2-Acetolactate => (R)-2,3-Dihydroxy-3-methylbutanoate. (R)-2,3-Dihydroxy-3-methylbutanoate + NADP+ <=> (S)-2-Acetolactate + NADPH + H+ (R04439, EC 1.1.1.86). Catalysed by ketol-acid reductoisomerase: S4054249_15560.
(4) (R)-2,3-Dihydroxy-3-methylbutanoate => 3-Methyl-2-oxobutanoic acid. (R)-2,3-Dihydroxy-3-methylbutanoate <=> 3-Methyl-2-oxobutanoic acid + H2O (R04441, EC 4.2.1.9). Catalysed by dihydroxy-acid dehydratase: S4054249_01470.
(5) 3-Methyl-2-oxobutanoic acid => L-Valine. L-Valine + 2-Oxoglutarate <=> 3-Methyl-2-oxobutanoic acid + L-Glutamate (R01214, EC 2.6.1.42). Catalysed by branched-chain amino acid aminotransferase: S4054249_01465.
(6) New starting compound: 2-Oxobutanoate => (S)-2-Aceto-2-hydroxybutanoate. Pyruvate + 2-Oxobutanoate <=> (S)-2-Aceto-2-hydroxybutanoate + CO2 (R08648, EC 2.2.1.6). Catalysed by acetolactate synthase I/II/III large subunit: S4054249_22205, S4054249_01455; acetolactate synthase I/III small subunit: ilvH; acetolactate synthase II small subunit: S4054249_01460.
(7) (S)-2-Aceto-2-hydroxybutanoate <=> (R)-3-Hydroxy-3-methyl-2-oxopentanoate (R05069, EC 1.1.1.86). Catalysed by ketol-acid reductoisomerase: S4054249_15560.
(8) (R)-3-Hydroxy-3-methyl-2-oxopentanoate <=> (R)-2,3-Dihydroxy-3-methylpentanoate. (R)-2,3-Dihydroxy-3-methylpentanoate + NADP+ <=> (R)-3-Hydroxy-3-methyl-2-oxopentanoate + NADPH + H+ (R05068, EC 1.1.1.86). Catalysed by ketol-acid reductoisomerase: S4054249_15560.
(9) (R)-2,3-Dihydroxy-3-methylpentanoate => (S)-3-Methyl-2-oxopentanoic acid. (R)-2,3-Dihydroxy-3-methylpentanoate <=> (S)-3-Methyl-2-oxopentanoic acid + H2O (R05070, EC 4.2.1.9). Catalysed by dihydroxy-acid dehydratase: S4054249_01470.
(10) (S)-3-Methyl-2-oxopentanoic acid => L-Isoleucine. L-Isoleucine + 2-Oxoglutarate <=> (S)-3-Methyl-2-oxopentanoic acid + L-Glutamate (R02199, EC 2.6.1.42). Catalysed by branched-chain amino acid aminotransferase: S4054249_01465.

Leucine biosynthesis, 2-oxoisovalerate => 2-oxoisocaproate (module M00432, complete in this genome)
(1) 3-Methyl-2-oxobutanoic acid + Acetyl-CoA => alpha-Isopropylmalate. alpha-Isopropylmalate + CoA <=> Acetyl-CoA + 3-Methyl-2-oxobutanoic acid + H2O (R01213, EC 2.3.3.13). Catalysed by 2-isopropylmalate synthase: S4054249_19895.
(2) alpha-Isopropylmalate <=> (2R,3S)-3-Isopropylmalate. alpha-Isopropylmalate <=> 2-Isopropylmaleate + H2O (R03968, EC 4.2.1.33). Catalysed by 3-isopropylmalate/(R)-2-methylmalate dehydratase large subunit: S4054249_19885; 3-isopropylmalate/(R)-2-methylmalate dehydratase small subunit: S4054249_19880. Then: (2R,3S)-3-Isopropylmalate <=> 2-Isopropylmaleate + H2O (R04001, EC 4.2.1.33). Catalysed by 3-isopropylmalate/(R)-2-methylmalate dehydratase large subunit: S4054249_19885; 3-isopropylmalate/(R)-2-methylmalate dehydratase small subunit: S4054249_19880.
(3) (2R,3S)-3-Isopropylmalate => 4-Methyl-2-oxopentanoate. (2R,3S)-3-Isopropylmalate + NAD+ <=> (2S)-2-Isopropyl-3-oxosuccinate + NADH + H+ (R04426, EC 1.1.1.85). Catalysed by 3-isopropylmalate dehydrogenase: S4054249_19890. Then: 4-Methyl-2-oxopentanoate + CO2 <=> (2S)-2-Isopropyl-3-oxosuccinate (R01652). Non-enzymatic.

Isoleucine biosynthesis, pyruvate => 2-oxobutanoate (module M00535, partly present)
(1) Pyruvate => (R)-2-Methylmalate. Reaction R07399. No gene is listed for this step.
(2) (R)-2-Methylmalate => 2-Methylmaleate. (R)-2-Methylmalate <=> 2-Methylmaleate + H2O (R03896, EC 4.2.1.35). Catalysed by 3-isopropylmalate/(R)-2-methylmalate dehydratase large subunit: S4054249_19885; 3-isopropylmalate/(R)-2-methylmalate dehydratase small subunit: S4054249_19880.
(3) 2-Methylmaleate => D-erythro-3-Methylmalate. 2-Methylmaleate + H2O <=> D-erythro-3-Methylmalate (R03898, EC 4.2.1.35). Catalysed by 3-isopropylmalate/(R)-2-methylmalate dehydratase large subunit: S4054249_19885; 3-isopropylmalate/(R)-2-methylmalate dehydratase small subunit: S4054249_19880.
(4) D-erythro-3-Methylmalate => 2-Oxobutanoate. 2-Oxobutanoate + CO2 + NADH + H+ <=> D-erythro-3-Methylmalate + NAD+ (R00994, EC 1.1.1.85). Catalysed by 3-isopropylmalate dehydrogenase: S4054249_19890.

Further reactions
L-Threonine => 2-Oxobutanoate. L-Threonine <=> 2-Oxobutanoate + Ammonia (R00996, EC 4.3.1.19). Catalysed by threonine dehydratase: S4054249_01475.
3-Methyl-2-oxobutanoic acid <=> L-Valine. L-Valine + Pyruvate <=> 3-Methyl-2-oxobutanoic acid + L-Alanine (R01215, EC 2.6.1.66). Catalysed by alanine-synthesizing transaminase: S4054249_12190.
3-Methyl-2-oxobutanoic acid => L-Valine. L-Valine + H2O + NAD+ <=> 3-Methyl-2-oxobutanoic acid + Ammonia + NADH + H+ (R01434, EC 1.4.1.9). Catalysed by leucine dehydrogenase: S4054249_14975.
(S)-3-Methyl-2-oxopentanoic acid => L-Isoleucine. L-Isoleucine + NAD+ + H2O <=> (S)-3-Methyl-2-oxopentanoic acid + Ammonia + NADH + H+ (R02196, EC 1.4.1.9). Catalysed by leucine dehydrogenase: S4054249_14975.
L-Leucine <=> 4-Methyl-2-oxopentanoate. L-Leucine + H2O + NAD+ <=> 4-Methyl-2-oxopentanoate + Ammonia + NADH + H+ (R01088, EC 1.4.1.9). Catalysed by leucine dehydrogenase: S4054249_14975.
L-Leucine <=> 4-Methyl-2-oxopentanoate. L-Leucine + 2-Oxoglutarate <=> 4-Methyl-2-oxopentanoate + L-Glutamate (R01090, EC 2.6.1.42). Catalysed by branched-chain amino acid aminotransferase: S4054249_01465.

Modules complete in this genome
Valine/isoleucine biosynthesis, pyruvate => valine / 2-oxobutanoate => isoleucine (M00019)
Isoleucine biosynthesis, threonine => 2-oxobutanoate => isoleucine (M00570)
Leucine biosynthesis, 2-oxoisovalerate => 2-oxoisocaproate (M00432)
